Organism: Phytohabitans flavus. Proteins placed by automatic annotation (unreviewed entries).

Sub-pathway: CO(2) and formate from oxalate
Step 1 of 2: formyl-CoA transferase (EC 2.8.3.16). Genes: frc (Pflav_032290, A0A6F8XSQ0)
  formyl-CoA + oxalate = oxalyl-CoA + formate [RHEA:16545]

Pathway: oxalate degradation (metabolic intermediate degradation) in Phytohabitans flavus.
